Gut microbiome atlas model msp_0418: Inositol phosphate metabolism
Organism: unclassified Gemmiger (metagenomic species pangenome msp_0418)
3 reactions.
The model file names no subsystems; reactions are grouped by the subsystem or pathway that their identifiers have in BiGG, VMH, KEGG or MetaCyc, so a group may be only a fragment of its pathway.

reaction | equation | compartment | EC | gene rule | PMID
rxn00882: myo-Inositol 4-phosphate phosphahydrolase | H2O + Inositol 4-phosphate → Phosphate + H+ + L-Inositol | cytosol | 3.1.3.25 | - | -
rxn06362: 1-Phosphatidyl-D-myo-inositol inositolphosphohydrolase | H2O + 1-Phosphatidyl-myo-inositol → Inositol 1-phosphate + 1,2-Diacyl-sn-glycerol | cytosol | 3.1.4.3, 4.6.1.13 | - | -
rxn00881: myo-Inositol 1-phosphate phosphahydrolase | H2O + Inositol 1-phosphate → Phosphate + H+ + L-Inositol | cytosol | 3.1.3.25 | - | -